A KEGG organism pathway
Organism: Fictibacillus arsenicus (Prokaryotes > Bacteria > Bacilli > Fictibacillus)
Projected from a reference pathway through KEGG orthologs, so not all of it need apply to this organism.

Genes
ABE41_012845: hypothetical protein [K01779; EC 5.1.1.13]

Compounds on the reference map, across all species
L-Serine; Viomycin; Bleomycin B2; Microcystin LR; Gramicidin S; Pristinamycin IA; Mycosubtilin; Tyrocidine; Fengycin; Surfactin; Lichenysin D; Iturin A; Bacillomycin D; Syringomycin; Bacitracin A; Aminomalonyl-[acp]; Colibactin

This pathway is Nonribosomal peptide structures - Fictibacillus arsenicus.
KEGG pathway far01054
Class: Metabolism > Metabolism of terpenoids and polyketides
